Organism: Zea mays
Source: MapMan bin assignment (MapMan store resource 537)

ATPase component (1):
LOC103646072

MapMan bin: Chromatin organisation > nucleosome remodeling > ETL1 chromatin remodeling complex
Identifier: 12.4.6
Parent bin: Chromatin organisation > nucleosome remodeling
Child terms with annotated genes: Chromatin organisation > nucleosome remodeling > ETL1 chromatin remodeling complex > ATPase component Etl1 (1)
